MapMan bin: Multi-process regulation > circadian clock system > evening element regulation > Evening Complex (EC)
Species: Carpinus fangiana
Database: MapMan bin assignment (PLAZA 5.0)
Identifier: 27.1.6.3
Parent bin: Multi-process regulation > circadian clock system > evening element regulation
Child terms with annotated genes: Multi-process regulation > circadian clock system > evening element regulation > Evening Complex (EC) > component LUX (1); Multi-process regulation > circadian clock system > evening element regulation > Evening Complex (EC) > component ELF3 (1); Multi-process regulation > circadian clock system > evening element regulation > Evening Complex (EC) > component ELF4 (2)

Multi-process regulation > circadian clock system > evening element regulation > Evening Complex (EC) > component LUX (1):
Cfa011539

Multi-process regulation > circadian clock system > evening element regulation > Evening Complex (EC) > component ELF3 (1):
- Cfa017922

Multi-process regulation > circadian clock system > evening element regulation > Evening Complex (EC) > component ELF4 (2):
Cfa001321, Cfa003024
